GDP-L-fucose biosynthesis via de novo pathway in Oceanicella actignis

Class: Nucleotide-sugar biosynthesis. Proteins placed by automatic annotation (unreviewed entries).

Sub-pathway: GDP-L-fucose from GDP-alpha-D-mannose
Step 2 of 2: GDP-L-fucose synthase (EC 1.1.1.271). Genes: fcl (SAMN05216200_104147, A0A1M7T4N4)
  GDP-beta-L-fucose + NADP(+) = GDP-4-dehydro-alpha-D-rhamnose + NADPH + H(+) [RHEA:18885]
